A KEGG organism pathway
Organism: Synechocystis sp. PCC 6803 (Prokaryotes > Bacteria > Cyanobacteriota > Synechocystis)
Projected from a reference pathway through KEGG orthologs, so not all of it need apply to this organism.

## Interactions and regulation (reference wiring, genes placed by orthology)
  Key: -> activation, -| inhibition, => induced expression, =| repressed expression, --- binding, -+- dissociation, ..> indirect effect, -/- lost interaction, ... state change.
  Sulfate/Thiosulfate is linked to the complex of cysA + cysW + cysT (relation type not given)
  Orthophosphate is linked to the complex of pstB + pstA + pstC + pstS/sphX/MYO_125670 [pstS] (relation type not given)
  HCO3- is linked to the complex of nrtD + nrtC + cmpB + cmpA (relation type not given)
  Nitrate/Nitrite/Cyanate is linked to the complex of nrtD + nrtC + nrtB + nrtA (relation type not given)
  Lipopolysaccharide is linked to the complex of kpsT/rfbB + kpsM/rfbA/MYO_13240 [wzm] (relation type not given)
  Fe3+ is linked to the complex of MYO_113980 [afuC]/MYO_116530 [afuC] + hitB/MYO_113990 [afuB] + sufA/MYO_114000 [afuA]/MYO_126540 [afuA] (relation type not given)
  Molybdate is linked to the complex of MYO_128390 [modC] + modA (relation type not given)
  L-Arginine/L-Lysine/L-Histidine is linked to the complex of MYO_112030 [bgtA] + glnH_glnP (relation type not given)
  Lipopolysaccharide is linked to the complex of MYO_11400 [lptB] + MYO_110410 [lptG]/MYO_129060 [lptG] (relation type not given)
  Maltose/Maltodextrin is linked to ggtA/malK (relation type not given)
  Galactose oligosaccharide/Cyclomaltodextrin/Maltodextrin is linked to ggtA/malK (relation type not given)
  Melibiose/Raffinose/Isomaltotriose is linked to ggtA/malK (relation type not given)
  Mannitol/D-Sorbitol is linked to ggtA/malK (relation type not given)
  Glycine/L-Alanine/L-Glutamine is linked to the complex of livF + natA + livH + MYO_120040 [natC] + natB (relation type not given)
  Urea is linked to the complex of braG + livG + MYO_18130 [urtC] + livH + amiC (relation type not given)
  Sucrose/Maltose/alpha,alpha-Trehalose is linked to the complex of MYO_128800 [aglE] + ggtA/malK + MYO_128820 [aglG] + MYO_128810 [aglF] (relation type not given)
  Cellobiose is linked to ggtA/malK (relation type not given)
  Chitobiose is linked to the complex of lacG + lacF + srrA (relation type not given)
  alpha-1,5-L-Arabinobiose/alpha-1,5-L-Arabinotriose/alpha-1,5-L-Arabinotetraose is linked to ggtA/malK (relation type not given)
  Chitobiose is linked to ggtA/malK (relation type not given)
  Phospholipid is linked to the complex of MYO_11720 [mlaF]/MYO_14800 [mlaF] + MYO_116010 [mlaE]/MYO_14590 [mlaE] + ycf22/MYO_121960 [mlaD] (relation type not given)
  Manganese is linked to the complex of mntA + mntB + mntC (relation type not given)
  D-Glucose/D-Mannose is linked to ggtA/malK (relation type not given)
  Zinc cation is linked to the complex of MYO_15410 [znuC] + MYO_15420 [znuB] + zntC (relation type not given)
  Cobalt ion is linked to the complex of MYO_124450 [cbiQ] + cbiM + MYO_124440 [cbiO] (relation type not given)
  Nickel is linked to the complex of MYO_124450 [cbiQ] + cbiM + MYO_124440 [cbiO] (relation type not given)
  Biotin is linked to bioY (relation type not given)
  Biotin is linked to the complex of MYO_116550 [ecfT] + MYO_112070 [ecfA1] + bioY + MYO_122230 [ecfA2] (relation type not given)

## Genes
  sbpA (MYO_129760): sulfate binding protein SbpA [K23163]
  cysT (MYO_129780): sulfate transport system permease protein [K02046]
  cysW (MYO_129790): sulfate transport system permease protein [K02047]
  cysA (MYO_129800): sulfate transport system permease protein [K02045; EC 7.3.2.3]
  nrtA (MYO_19250): nitrate transport 45kD protein [K15576]
  nrtB (MYO_19240): nitrate transport protein NrtB [K15577]
  nrtC (MYO_19230): nitrate transport protein NrtC [K15578; EC 7.3.2.4]
  nrtD (MYO_19220): nitrate transport protein NrtD [K15579]
  cmpA (MYO_128660): bicarbonate transporter [K11950]
  cmpB (MYO_128670): bicarbonate transport system permease protein [K11951]
  nrtC (MYO_128690): nitrate transport protein NrtC [K11952; EC 7.3.2.-]
  nrtD (MYO_128700): nitrate transport protein NrtD [K11953; EC 7.3.2.-]
  modA (MYO_128400): molybdate-binding periplasmic protein [K02020]
  MYO_128390: ABC transporter [K02017; EC 7.3.2.5]
  MYO_114000: hypothetical protein [K02012]
  MYO_126540: periplasmic iron-binding protein [K02012]
  sufA (MYO_12680): iron transport protein [K02012]
  MYO_113990: hypothetical protein [K02011]
  hitB (MYO_120860): iron utilization protein [K02011]
  MYO_113980: ABC transporter [K02010; EC 7.2.2.7]
  MYO_116530: ABC transporter [K02010; EC 7.2.2.7]
  ggtA (MYO_130710): ATP-binding subunit of an ABC-type osmolyte transporter [K10112; EC 7.5.2.-]
  malK (MYO_19410): cytoplasmic membrane protein for maltose uptake [K10112; EC 7.5.2.-]
  MYO_128800: hypothetical protein [K10232]
  MYO_128810: membrane bound sugar transport protein [K10233]
  MYO_128820: membrane bound sugar transport protein [K10234]
  srrA (MYO_17860): SrrA [K17244]
  lacF (MYO_18140): lactose transport system permease protein LacF [K17245]
  lacG (MYO_113490): lactose transport system permease protein LacG [K17246]
  MYO_121960: hypothetical protein [K02067]
  ycf22 (MYO_14790): YCF22 protein [K02067]
  MYO_116010: hypothetical protein [K02066]
  MYO_14590: hypothetical protein [K02066]
  MYO_11720: ABC transporter [K02065]
  MYO_14800: ABC transporter [K02065]
  pstS (MYO_112720): periplasmic phosphate binding protein [K02040]
  pstS (MYO_124020): phosphate-binding periplasmic protein precursor [K02040]
  sphX (MYO_124030): SphX protein precursor [K02040]
  MYO_125670: hypothetical protein [K02040]
  pstC (MYO_112730): phosphate transport system permease protein PstC [K02037]
  pstC (MYO_124010): phosphate transport system permease protein PstC [K02037]
  pstA (MYO_112740): phosphate transport system permease protein PstA [K02038]
  pstA (MYO_124000): phosphate transport system permease protein PstA [K02038]
  pstB (MYO_112750): phosphate transport ATP-binding protein PstB [K02036; EC 7.3.2.1]
  pstB (MYO_123980): phosphate transport ATP-binding protein PstB [K02036; EC 7.3.2.1]
  pstB (MYO_123990): phosphate transport ATP-binding protein PstB [K02036; EC 7.3.2.1]
  glnH_glnP (MYO_110190): glutamine-binding periplasmic protein/glutamine transport system permease protein [K17062]
  MYO_112030: ABC transporter [K17063; EC 7.4.2.1]
  natB (MYO_125380): periplasmic binding protein of ABC transporter for natural amino acids [K11954]
  MYO_120040: high-affinity branched-chain amino acid transport protein BraE [K11955]
  livH (MYO_118550): high-affinity branched-chain amino acid transport permease protein [K11956]
  natA (MYO_123630): conserved component of ABC transporter for natural amino acids [K11957]
  livF (MYO_111290): high-affinity branched-chain amino acid transport ATP-binding protein BraG [K11958]
  amiC (MYO_119340): negative aliphatic amidase regulator [K11959]
  livH (MYO_18120): high-affinity branched-chain amino acid transport protein [K11960]
  MYO_18130: hypothetical protein [K11961]
  livG (MYO_121820): high-affinity branched-chain amino acid transport ATP-binding protein [K11962]
  braG (MYO_124600): high-affinity branched-chain amino acid transport ATP-binding protein [K11963]
  mntC (MYO_113550): Mn transporter MntC [K11601]
  mntB (MYO_113530): Mn transporter MntB [K11602]
  mntA (MYO_113540): Mn transporter MntA [K11603; EC 7.2.2.5]
  zntC (MYO_15400): periplasmic binding protein component of an ABC type zinc uptake transporter [K09815]
  MYO_15420: hypothetical protein [K09816]
  MYO_15410: ABC transporter [K09817; EC 7.2.2.20]
  cbiM (MYO_124460): CbiM protein [K02007]
  MYO_124450: hypothetical protein [K02008]
  MYO_124440: ABC transporter [K02006]
  MYO_124470: hypothetical protein [K16915]
  bioY (MYO_110140): BioY protein [K03523]
  MYO_116550: hypothetical protein [K16785]
  MYO_112070: ABC transporter [K16786; EC 7.-.-.-]
  MYO_122230: ABC transporter [K16787; EC 7.-.-.-]
  kpsM (MYO_114800): polysialic acid transport protein KpsM [K09690]
  rfbA (MYO_131810): integral membrane O-antigen translocator protein [K09690]
  MYO_13240: ABC transporter [K09690]
  kpsT (MYO_114810): polysialic acid transport ATP-binding protein KpsT [K09691; EC 7.5.2.14]
  rfbB (MYO_131800): ATP-binding protein [K09691; EC 7.5.2.14]
  rfbB (MYO_13280): ABC transporter [K09691; EC 7.5.2.14]
  MYO_110410: hypothetical protein [K11720]
  MYO_129060: hypothetical protein [K11720]
  MYO_11400: ABC transporter [K06861; EC 7.5.2.5]
  MYO_126750: ABC transporter [K18889]
  MYO_17370: ABC transporter [K18890]
  hlyB (MYO_117080): HlyB family [K11004]
  MYO_124860: ABC transporter [K02471]

This pathway is ABC transporters - Synechocystis sp. PCC 6803.
KEGG pathway syz02010
Class: Environmental Information Processing > Membrane transport

The ATP-binding cassette (ABC) transporters form one of the largest known protein families, and are widespread in bacteria, archaea, and eukaryotes. They couple ATP hydrolysis to active transport of a wide variety of substrates such as ions, sugars, lipids, sterols, peptides, proteins, and drugs. The structure of a prokaryotic ABC transporter usually consists of three components; typically two integral membrane proteins each having six transmembrane segments, two peripheral proteins that bind and hydrolyze ATP, and a periplasmic (or lipoprotein) substrate-binding protein. Many of the genes for the three components form operons as in fact observed in many bacterial and archaeal genomes. On the other hand, in a typical eukaryotic ABC transporter, the membrane spanning protein and the ATP-binding protein are fused, forming a multi-domain protein with the membrane-spanning domain (MSD) and the nucleotide-binding domain (NBD).
